Carbohydrate-active enzymes of one genome, by CAZy family (locus or protein name [GenBank protein]).
Glycoside Hydrolases (GH) in 7 proteins; GlycosylTransferases (GT) in 16 proteins

GH3
  FMM02_03705 (NagZ) [QDP19145.1]
GH15
  FMM02_06895 [QDP19708.1]
GH23
  FMM02_00490 [QDP18569.1]
  FMM02_10110 [QDP20277.1]
GH102
  FMM02_01755 [QDP18793.1]
GH103
  FMM02_00715 [QDP18612.1]
GH171
  FMM02_00025 [QDP18483.1]
GT1
  FMM02_10040 [QDP20263.1]
GT2
  FMM02_01890 [QDP18817.1]
  FMM02_11030 [QDP20440.1]
  FMM02_01045 [QDP18667.1]
  FMM02_00035 [QDP18485.1]
  FMM02_05440 [QDP19454.1]
GT4
  FMM02_11040 [QDP20442.1]
  FMM02_07990 [QDP19901.1]
GT20
  FMM02_06900 [QDP20560.1]
GT28
  FMM02_03770 (MurG) [QDP19157.1]
GT51
  FMM02_02930 [QDP19005.1]
  FMM02_06055 [QDP19562.1]
  FMM02_09045 [QDP20085.1]
  FMM02_00860 (MtgA) [QDP18638.1]
GT119
  FMM02_01175 (RodA) [QDP18689.1]
  FMM02_03775 [QDP19158.1]

Name of this entry: Sphingomonas xanthus AE3.